L-threonine degradation via oxydo-reductase pathway in Streptomyces coelicolor A3(2)

Class: Amino-acid degradation. Proteins placed by automatic annotation (unreviewed entries).

Sub-pathway: glycine from L-threonine
Step 2 of 2: glycine C-acetyltransferase (EC 2.3.1.29). Genes: kbl (SCO6800, Q9L232)
  glycine + acetyl-CoA = (2S)-2-amino-3-oxobutanoate + CoA [RHEA:20736]
